Exchange and demand reactions in Lactobacillus ceti DSM 22408
Subsystem of EMBL GEMs Lactobacillus ceti DSM 22408, a genome-scale metabolic model of Lactobacillus ceti DSM 22408. It holds 113 reactions.

Boundary reactions, extracellular space, both ways: (S)-Propane-1,2-diol; H2O; Meso-2,6-Diaminoheptanedioate; H+; 2-Phosphoglycolate; L-Leucine; Chloride; L-alanine-D-glutamate-meso-2,6-diaminoheptanedioate-D-alanine; 4-Aminobutanoate; Acetaldehyde; Phosphate; Riboflavin; Adenosine; Inosine; Ammonium; Aminoimidazole-riboside; D-Alanyl-D-alanine; L-Asparagine; D-Alanine; Glycine; L-Serine; L-Threonine; L-Arginine; Cys-Gly; N-Acetyl-D-glucosamine(anhydrous)N-Acetylmuramic acid; D Arabinose; Fe3+; L-Lysine; Ornithine; L-Ascorbate; L-Phenylalanine; Potassium; Butyrate (n-C4:0); Benzoate; Calcium; Chorismate; Magnesium; Mn2+; Co2+; Zinc; Succinate; Cold adapted KDO(2)-lipid (A); CO2; Cytosine; Cu2+; O2; L-Cystathionine; L-Glutamate; Cytidine; D-Lactate; Deoxyribose; D-Serine; Fe2+; Folate; Fumarate; D-Galactose; Galactitol; Reduced glutathione; D-Glucuronate; D-Glutamate; Glycerol 3-phosphate; D-Glyceraldehyde; Glycogen; Glycerol; Oxidized glutathione; Hydrogen peroxide; Guanine; Hydrogen sulfide; L-Histidine; Hypoxanthine; Indole 3 acetaldehyde; L-Lactate; Maltoheptaose; D-Mannose 1-phosphate; Two linked disacharide pentapeptide murein units (uncrosslinked, middle of chain); Two disacharide linked murein units, pentapeptide crosslinked tetrapeptide (A2pm->D-ala) (middle of chain); Two disacharide linked murein units, pentapeptide corsslinked tripeptide (A2pm->A2pm) (middle of chain); Three linked disacharide pentapeptide murein units (uncrosslinked, middle of chain); Three disacharide linked murein units (pentapeptide crosslinked tetrapeptide (A2pm->D-ala) tetrapeptide corsslinked tetrapeptide (A2pm->D-ala)) (middle of chain); Two disacharide linked murein units, tetrapeptide corsslinked tetrapeptide (A2pm->D-ala) (middle of chain); Three disacharide linked murein units (tetrapeptide crosslinked tetrapeptide (A2pm->D-ala) & tetrapeptide corsslinked tetrapeptide (A2pm->D-ala)) (middle of chain); Two linked disacharide pentapeptide and tetrapeptide murein units (uncrosslinked, middle of chain); Two linked disacharide tetrapeptide murein units (uncrosslinked, middle of chain); Two linked disacharide tetrapeptide and tripeptide murein units (uncrosslinked, middle of chain); Two linked disacharide pentapeptide and tripeptide murein units (uncrosslinked, middle of chain); Melibiose; L-Methionine; Undecaprenyl-diphospho-N-acetylmuramoyl-(N-acetylglucosamine)-L-ala-D-glu-meso-2,6-diaminopimeloyl-D-ala-D-ala; Undecaprenyl diphosphate; Nicotinate; Nitrite; Uridine; Undecaprenyl diphosphate galactose-rhamnose-mannose-abequose-acetyl; Phthiocerol dimycocerosate A (Mtb); O-Phospho-L-serine; Pyridoxine; Sulfate; Urate; L-Tryptophan; L-Tyrosine; L-Valine; Sulfur; Thiamin; Thymidine; Trimethylamine; Trimethylamine N-oxide; Undecaprenyl phosphate; Uracil; Xanthine; Xanthosine.

Boundary reactions, cytosol, leaves the system: 5'-deoxyribose; Lipoate (protein bound); (2R,4S)-2-methyl-2,3,3,4-tetrahydroxytetrahydrofuran.